Tricarboxylic acid cycle in Acinetobacter silvestris

Class: Carbohydrate metabolism. Proteins placed by automatic annotation (unreviewed entries).

Sub-pathway: isocitrate from oxaloacetate
Step 1 of 2: citrate synthase (unknown stereospecificity) (EC 2.3.3.16); citrate (Si)-synthase (EC 2.3.3.1). Genes: B9T28_05575 (A0A1Y3CLE7)
  oxaloacetate + acetyl-CoA + H2O = citrate + CoA + H(+) [RHEA:16845]
Step 1 of 2: citrate synthase (unknown stereospecificity) (EC 2.3.3.16); citrate (Si)-synthase (EC 2.3.3.1); 2-methylcitrate synthase (EC 2.3.3.5). Genes: B9T28_07085 (A0A1Y3CJA1)
  oxaloacetate + acetyl-CoA + H2O = citrate + CoA + H(+) [RHEA:16845]
  propanoyl-CoA + oxaloacetate + H2O = (2S,3S)-2-methylcitrate + CoA + H(+) [RHEA:23780]
Step 2 of 2: aconitate hydratase (EC 4.2.1.3). Genes: B9T28_11045 (A0A1Y3CGI6)
  citrate = D-threo-isocitrate [RHEA:10336]
Step 2 of 2: aconitate hydratase (EC 4.2.1.3); 2-methylisocitrate dehydratase (EC 4.2.1.99). Genes: B9T28_07710 (A0A1Y3CIZ3)
  citrate = D-threo-isocitrate [RHEA:10336]
  (2S,3R)-3-hydroxybutane-1,2,3-tricarboxylate = 2-methyl-cis-aconitate + H2O [RHEA:17941]

Sub-pathway: succinate from succinyl-CoA (ligase route)
Step 1 of 1: succinate--CoA ligase (ADP-forming) (EC 6.2.1.5); succinate--CoA ligase (GDP-forming) (EC 6.2.1.4). Genes: sucC (B9T28_05535, A0A1Y3CKL9), sucD (B9T28_05530, A0A1Y3CM46)
  succinate + ATP + CoA = succinyl-CoA + ADP + phosphate [RHEA:17661]
  GTP + succinate + CoA = succinyl-CoA + GDP + phosphate [RHEA:22120]

Sub-pathway: fumarate from succinate (eukaryal route)
Step 1 of 1: succinate dehydrogenase (EC 1.3.5.1). Genes: B9T28_05560 (A0A1Y3CHW2)
  a quinone + succinate = fumarate + a quinol [RHEA:40523]

Sub-pathway: (S)-malate from fumarate
Step 1 of 1: fumarate hydratase (EC 4.2.1.2). Genes: fumC (B9T28_09515, A0A1Y3CD57)
  (S)-malate = fumarate + H2O [RHEA:12460]

Not placed at a step:
Other members. Genes: B9T28_05565 (A0A1Y3CJD3)
